Organism: Pseudomonas vancouverensis. Proteins placed by automatic annotation (unreviewed entries).

Sub-pathway: (S)-malate from isocitrate
Step 2 of 2: malate synthase (EC 2.3.3.9). Genes: glcB (EIY72_04820, A0A1H2PG53)
  glyoxylate + acetyl-CoA + H2O = (S)-malate + CoA + H(+) [RHEA:18181]

Pathway: glyoxylate cycle (carbohydrate metabolism) in Pseudomonas vancouverensis.
